Dimethylallyl diphosphate biosynthesis in Porphyromonas gulae

Class: Isoprenoid biosynthesis. Proteins placed by automatic annotation (unreviewed entries).

Sub-pathway: dimethylallyl diphosphate from (2E)-4-hydroxy-3-methylbutenyl diphosphate
Step 1 of 1: 4-hydroxy-3-methylbut-2-enyl diphosphate reductase (EC 1.17.7.4). Genes: ispH (HR15_04175, A0A099WX69)
  dimethylallyl diphosphate + 2 oxidized [2Fe-2S]-[ferredoxin] + H2O = (2E)-4-hydroxy-3-methylbut-2-enyl diphosphate + 2 reduced [2Fe-2S]-[ferredoxin] + 2 H(+) [RHEA:24825]
  isopentenyl diphosphate + 2 oxidized [2Fe-2S]-[ferredoxin] + H2O = (2E)-4-hydroxy-3-methylbut-2-enyl diphosphate + 2 reduced [2Fe-2S]-[ferredoxin] + 2 H(+) [RHEA:24488]
